MapMan bin: Carbohydrate metabolism > mannose metabolism > aldose 6-phosphate reductase
Species: Cucumis sativus
Database: MapMan bin assignment (MapMan store resource 536)
Identifier: 3.6.3
Parent bin: Carbohydrate metabolism > mannose metabolism

Genes assigned to this bin (4):
- csav3_4g030020
- csav3_7g000440
- csav3_7g000450
- csav3_7g000460
